Nutrient uptake > metal homeostasis > iron > regulation > bHLH-Ib-class iron/copper homeostasis regulator
Eucalyptus grandis, MapMan bin assignment (PLAZA 5.0)

Identifier: 25.4.2.1.6
Parent bin: Nutrient uptake > metal homeostasis > iron > regulation

Genes assigned to this bin (2):
- LOC104425363 (transcription factor ORG2)
- LOC104414395 (transcription factor ORG2)
